RASAL3: predicted functional interactions
Reactome functional interaction network. Organism: Homo sapiens.

RASAL3 has a predicted functional interaction (classifier score) with RABGEF1 (0.89), RASA2 (0.90), RASA3 (0.90), RASA4 (0.90), RASAL1 (0.90).